Oxidative phosphorylation in Cereibacter changlensis JA139

Class: Energy metabolism. Proteins placed by automatic annotation (unreviewed entries).

Member: cytochrome-c oxidase (EC 7.1.1.9). Genes: ctaD (C5F48_16670, A0A2T4JRR4), ctaD (C5F48_15105, A0A2T4JSM2), ccoN (C5F48_06500, A0A2T4JXI6), ctaD (C5F48_02095, A0A2T4JZQ8)
  4 Fe(II)-[cytochrome c] + O2 + 8 H(+)(in) = 4 Fe(III)-[cytochrome c] + 2 H2O + 4 H(+)(out) [RHEA:11436]
Other members. Genes: ccoP (C5F48_06485, A0A2T4JXU6)
